superpathway of adenosine nucleotides de novo biosynthesis I

Organism: Corchorus capsularis
Source: CcapsularisCyc enzyme list, placed on PMN pathways by enzyme name (computationally predicted pathway/genome database)

Identifier: PWY-7229
Pathway class: Purine Nucleotide De Novo Biosynthesis
Sub-pathways: adenosine ribonucleotides de novo biosynthesis
Linked pathways: L-aspartate -> L-aspartate biosynthesis; IMP -> Inosine-5'-phosphate Biosynthesis
Evidence in the reference record: computational

Summary (from the reference record of this pathway):
The first purine nucleotide that is synthesized de novo is IMP (IMP). IMP is converted to adenylo-succinate by the enzyme adenylosuccinate synthetase, and the latter is converted to the first adenosine nucleotide, AMP (AMP), by the action of adenylosuccinate lyase. AMP is phosphorylated to ADP and subsequently to ATP. While the first phosphorylation is catalyzed by the dedicated enzyme adenylate kinase, reactions that convert ADP to ATP are numerous and found in multiple pathways, including fueling pathways such as anaerobic respiration, TCA-aerobic respiration, fermentation, and glycolysis. However, a major source for this conversion is the ATP synthase complex, which is membrane bound and utilizes the proton gradient across membranes to phosphorylate ADP. This is the reaction depicted in this pathway. ADP can also be converted to the deoxy form dADP (dADP) by the enzyme nucleoside diphosphate reductase. Once formed, dADP can be phosphorylated into the DNA building block dATP by the broad substrate range enzyme nucleoside diphosphate kinase. In bacterial systems genetic studies indicate that the majority of de novo purine biosynthetic genes are unlinked but may act as a single unit of regulation controlled by the `purR' repressor protein [PMID 2404765].

Reactions in order:
[adenosine ribonucleotides de novo biosynthesis]
1. L-aspartate + IMP + GTP => adenylosuccinate + phosphate + GDP + 2 H+ (EC 6.3.4.4; ADENYLOSUCCINATE-SYNTHASE-RXN)
   enzyme: adenylosuccinate synthetase, encoded by CCACVL1_22477
2. adenylosuccinate => AMP + fumarate (EC 4.3.2.2; AMPSYN-RXN)
   enzyme: adenylosuccinate lyase, encoded by CCACVL1_06984
3. ATP + AMP <=> 2 ADP (EC 2.7.4.3; ADENYL-KIN-RXN)
   enzyme: adenylate kinase, encoded by CCACVL1_09398, CCACVL1_29270, CCACVL1_24152, CCACVL1_17682, CCACVL1_08314, CCACVL1_11029, CCACVL1_11033, CCACVL1_17182, CCACVL1_19504
[adenosine deoxyribonucleotides de novo biosynthesis I]
4. ADP + a reduced thioredoxin => dADP + an oxidized thioredoxin + H2O (EC 1.17.4.1; ADPREDUCT-RXN)
5. ATP + dADP => ADP + dATP (EC 2.7.4.6; DADPKIN-RXN)
   no enzyme is linked to this step in the database

Genes (11): PURA, CCACVL1_06984, CCACVL1_09398, CCACVL1_29270, CCACVL1_24152, CCACVL1_17682, CCACVL1_08314, CCACVL1_11029, CCACVL1_11033, CCACVL1_17182, CCACVL1_19504
